Organism: Kingella negevensis. Proteins placed by automatic annotation (unreviewed entries).

Sub-pathway: FAD from FMN
Step 1 of 1: FAD synthase (EC 2.7.7.2); riboflavin kinase (EC 2.7.1.26). Genes: ribF (KEBURONENSIS_01401, A0A238TB40)
  FMN + ATP + H(+) = FAD + diphosphate [RHEA:17237]
  riboflavin + ATP = FMN + ADP + H(+) [RHEA:14357]

Pathway: FAD biosynthesis (cofactor biosynthesis) in Kingella negevensis.
